Pathway: Nitrotoluene degradation - Mycolicibacterium gilvum PYR-GCK
KEGG pathway mgi00633
Organism: Mycolicibacterium gilvum PYR-GCK (Prokaryotes > Bacteria > Actinomycetota > Mycolicibacterium)
Derived from the reference map by orthology, which does not show that the pathway is active here.
Class: Metabolism > Xenobiotics biodegradation and metabolism

## Reactions
  Trinitrotoluene => 4-Hydroxylamino-2,6-dinitrotoluene. Trinitrotoluene + 2 NADPH + 2 H+ <=> 4-Hydroxylamino-2,6-dinitrotoluene + 2 NADP+ + H2O (R08014, EC 1.-.-.-). Catalysed by N-ethylmaleimide reductase: Mflv_1689.
  2,4-Diamino-6-nitrotoluene => 4-Acetamido-2-amino-6-nitrotoluene. 2,4-Diamino-6-nitrotoluene + Acetyl-CoA <=> 4-Acetamido-2-amino-6-nitrotoluene + CoA (R08036, EC 2.3.1.5). Catalysed by arylamine N-acetyltransferase: Mflv_0433.
  Trinitrotoluene => 4-Hydroxylamino-2,6-dinitrotoluene. Trinitrotoluene + 2 NADH + 2 H+ <=> 4-Hydroxylamino-2,6-dinitrotoluene + 2 NAD+ + H2O (R08017, EC 1.-.-.-). Catalysed by N-ethylmaleimide reductase: Mflv_1689.
  Trinitrotoluene => 2-Hydroxylamino-4,6-dinitrotoluene. Trinitrotoluene + 2 NADH + 2 H+ <=> 2-Hydroxylamino-4,6-dinitrotoluene + 2 NAD+ + H2O (R08042, EC 1.-.-.-). Catalysed by N-ethylmaleimide reductase: Mflv_1689.
